Cytoskeleton organisation > microtubular network > microtubule dynamics > microtubule (MT) plus-end-tracking
Cardamine hirsuta, MapMan bin assignment (PLAZA 5.0)

Identifier: 20.1.5.1
Parent bin: Cytoskeleton organisation > microtubular network > microtubule dynamics
Child terms with annotated genes: Cytoskeleton organisation > microtubular network > microtubule dynamics > microtubule (MT) plus-end-tracking > MT plus-end-tracking protein (EB1) (3); Cytoskeleton organisation > microtubular network > microtubule dynamics > microtubule (MT) plus-end-tracking > MT plus-end-tracking protein (GPT) (2); Cytoskeleton organisation > microtubular network > microtubule dynamics > microtubule (MT) plus-end-tracking > MT plus-end-tracking protein (SPR1) (5)

Cytoskeleton organisation > microtubular network > microtubule dynamics > microtubule (MT) plus-end-tracking > MT plus-end-tracking protein (EB1) (3):
CARHR156360, CARHR276290, CARHR280350

Cytoskeleton organisation > microtubular network > microtubule dynamics > microtubule (MT) plus-end-tracking > MT plus-end-tracking protein (GPT) (2):
CARHR131570 CARHR163240

Cytoskeleton organisation > microtubular network > microtubule dynamics > microtubule (MT) plus-end-tracking > MT plus-end-tracking protein (SPR1) (5):
CARHR062110 CARHR076150 CARHR146020 CARHR197720 CARHR230830
